Leclercia adecarboxylata LN01

Carbohydrate-active enzymes of this genome, by CAZy family (locus or protein name [GenBank protein]).
Taxonomy ID: 83655
Lineage: cellular organisms; Bacteria; Pseudomonadati; Pseudomonadota; Gammaproteobacteria; Enterobacterales; Enterobacteriaceae; Leclercia
Glycoside Hydrolases (GH) in 65 proteins; GlycosylTransferases (GT) in 51 proteins; Polysaccharide Lyases (PL) in 4 proteins; Carbohydrate Esterases (CE) in 4 proteins; Auxiliary Activitys (AA) in 1 proteins; Carbohydrate-Binding Modules (CBM) in 14 proteins

GH1
  ACEPWQ_16485 [XFE49692.1]
  ACEPWQ_00185 [XFE50937.1]
  ACEPWQ_18695 [XFE50097.1]
  ACEPWQ_18080 [XFE49983.1]
  ACEPWQ_18485 [XFE50058.1]
  ACEPWQ_15290 [XFE49470.1]
GH1+GT4
  ACEPWQ_10905 [XFE52927.1]
GH2
  ACEPWQ_25200 (LacZ) [XFE53645.1]
  ACEPWQ_12100 [XFE48885.1]
  ACEPWQ_05210 [XFE51861.1]
GH3
  ACEPWQ_15245 (BglX) [XFE49461.1]
  ACEPWQ_08595 (NagZ) [XFE52493.1]
GH4
  ACEPWQ_09030 [XFE52575.1]
  ACEPWQ_16655 [XFE49725.1]
GH8
  ACEPWQ_19720 [XFE50280.1]
GH13
  ACEPWQ_00755 [XFE51047.1]
  ACEPWQ_25820 [XFE53679.1]
  ACEPWQ_14455 (AmyA) [XFE49315.1]
  ACEPWQ_02260 (TreC) [XFE51321.1]
  ACEPWQ_12525 [XFE48962.1]
  ACEPWQ_10960 (TreY) [XFE52938.1]
GH15
  ACEPWQ_11910 [XFE48848.1]
GH18+CBM5+CBM5
  ACEPWQ_07260 [XFE52244.1]
GH19
  ACEPWQ_10325 [XFE52818.1]
GH20
  ACEPWQ_02280 [XFE51324.1]
GH23
  ACEPWQ_13370 (EmtA) [XFE49120.1]
  ACEPWQ_03180 (SltY) [XFE51487.1]
  ACEPWQ_07265 (IagB) [XFE52245.1]
  ACEPWQ_18935 (MltC) [XFE50142.1]
  ACEPWQ_16790 (MltF) [XFE49752.1]
GH23+CBM50+CBM50
  ACEPWQ_04175 (MltD) [XFE51669.1]
GH24
  ACEPWQ_13925 [XFE53126.1]
  ACEPWQ_17225 [XFE49826.1]
GH31
  ACEPWQ_00410 (YicI) [XFE50980.1]
  ACEPWQ_22725 [XFE50838.1]
GH32
  ACEPWQ_25370 [XFE53666.1]
GH33
  ACEPWQ_10675 [XFE52884.1]
GH36
  ACEPWQ_22585 [XFE50814.1]
GH37
  ACEPWQ_21720 [XFE50661.1]
GH38
  ACEPWQ_06330 (MngB) [XFE52071.1]
GH42
  ACEPWQ_13170 [XFE49083.1]
GH43
  ACEPWQ_03710 [XFE51588.1]
GH43+CBM91
  ACEPWQ_02330 [XFE51334.1]
  ACEPWQ_07770 [XFE52343.1]
GH65
  ACEPWQ_12490 [XFE48955.1]
GH73
  ACEPWQ_08460 (FlgJ) [XFE52467.1]
  ACEPWQ_00760 [XFE51048.1]
GH77
  ACEPWQ_21285 (MalQ) [XFE50575.1]
GH88
  ACEPWQ_19390 [XFE50216.1]
GH102
  ACEPWQ_18355 (MltA) [XFE50035.1]
GH103
  ACEPWQ_18025 (MltB) [XFE49973.1]
GH105
  ACEPWQ_08075 [XFE52398.1]
  ACEPWQ_14075 [XFE49247.1]
GH127
  ACEPWQ_00730 [XFE51042.1]
GH154
  ACEPWQ_19400 [XFE50218.1]
GH186
  ACEPWQ_08305 (MdoG) [XFE52436.1]
  ACEPWQ_11625 [XFE48795.1]
GHnc
  ACEPWQ_23175 [XFE53331.1]
  ACEPWQ_25110 [XFE53508.1]
GT1
  ACEPWQ_18220 [XFE50010.1]
GT2
  ACEPWQ_01615 [XFE51201.1]
  ACEPWQ_00525 [XFE51002.1]
  ACEPWQ_19740 (BcsA) [XFE50284.1]
  ACEPWQ_21590 [XFE50635.1]
  ACEPWQ_00545 [XFE51006.1]
  ACEPWQ_14935 (WcaA) [XFE49400.1]
  ACEPWQ_09990 (PgaC) [XFE52756.1]
  ACEPWQ_08310 (MdoH) [XFE52437.1]
  ACEPWQ_14825 [XFE49380.1]
  ACEPWQ_14915 (WcaE) [XFE49397.1]
  ACEPWQ_14820 [XFE49379.1]
  ACEPWQ_12070 [XFE48880.1]
  ACEPWQ_02845 [XFE51425.1]
  ACEPWQ_00595 [XFE51016.1]
GT2+GT4
  ACEPWQ_14430 [XFE49310.1]
GT4
  ACEPWQ_14860 (WcaL) [XFE49387.1]
  ACEPWQ_14890 (WcaI) [XFE49393.1]
  ACEPWQ_00555 [XFE51008.1]
  ACEPWQ_01625 [XFE51203.1]
  ACEPWQ_14815 [XFE49378.1]
  ACEPWQ_01620 [XFE51202.1]
  ACEPWQ_00560 [XFE51009.1]
  ACEPWQ_14805 [XFE49376.1]
GT4+GT4
  ACEPWQ_02870 [XFE51430.1]
GT5
  ACEPWQ_21325 (GlgA) [XFE50583.1]
GT9
  ACEPWQ_00565 (RfaQ) [XFE51010.1]
  ACEPWQ_00575 (RfaF) [XFE51012.1]
  ACEPWQ_00570 (RfaC) [XFE51011.1]
GT19
  ACEPWQ_04025 (LpxB) [XFE51647.1]
GT20
  ACEPWQ_14195 (OtsA) [XFE49268.1]
GT26
  ACEPWQ_22070 (WecG) [XFE50721.1]
GT28
  ACEPWQ_03610 (MurG) [XFE51568.1]
GT30
  ACEPWQ_00530 (WaaA) [XFE51003.1]
GT32
  ACEPWQ_14465 [XFE49317.1]
GT35
  ACEPWQ_21320 (GlgP) [XFE50582.1]
  ACEPWQ_21290 (MalP) [XFE50576.1]
GT51
  ACEPWQ_16640 (PbpC) [XFE49722.1]
  ACEPWQ_03870 (MrcB) [XFE51616.1]
  ACEPWQ_21190 (MrcA) [XFE50556.1]
  ACEPWQ_20325 (MtgA) [XFE50395.1]
GT56
  ACEPWQ_22080 [XFE50723.1]
GT107+GT107
  ACEPWQ_02815 [XFE51419.1]
GT119
  ACEPWQ_03605 (FtsW) [XFE51567.1]
  ACEPWQ_05980 (MrdB) [XFE52011.1]
GT120
  ACEPWQ_22075 (WzyE) [XFE50722.1]
GTnc
  ACEPWQ_02840 [XFE51424.1]
  ACEPWQ_02850 [XFE51426.1]
  ACEPWQ_14925 (WcaC) [XFE49399.1]
PL5
  ACEPWQ_10980 [XFE52942.1]
PL9
  ACEPWQ_22965 [XFE50880.1]
PL22
  ACEPWQ_18560 [XFE50073.1]
  ACEPWQ_18540 [XFE50069.1]
CE4+GH153
  ACEPWQ_09985 (PgaB) [XFE52755.1]
CE8
  ACEPWQ_06505 [XFE52099.1]
CE9
  ACEPWQ_06130 (NagA) [XFE52034.1]
CE11
  ACEPWQ_03640 (LpxC) [XFE51574.1]
AA10+CBM73
  ACEPWQ_02285 (GbpA) [XFE51325.1]
CBM34+GH13
  ACEPWQ_04910 (MalZ) [XFE51803.1]
CBM48+GH13
  ACEPWQ_21335 (GlgX) [XFE50585.1]
  ACEPWQ_10955 (GlgX) [XFE52937.1]
  ACEPWQ_10965 (TreZ) [XFE52939.1]
  ACEPWQ_21340 (GlgB) [XFE50586.1]
CBM50
  ACEPWQ_13720 (MepM) [XFE49185.1]
  ACEPWQ_18625 (ActS) [XFE53159.1]
  ACEPWQ_19380 (LysM) [XFE50214.1]
  ACEPWQ_18130 (NlpD) [XFE49992.1]